NAD Metabolism in Prevotella corporis DSM 18810 JCM 8529
Subsystem of EMBL GEMs Prevotella corporis DSM 18810 JCM 8529, a genome-scale metabolic model of Prevotella corporis DSM 18810 JCM 8529. It holds 6 reactions and 7 genes.
The model file names no subsystems; reactions are grouped by the subsystem or pathway that their identifiers have in BiGG, VMH, KEGG or MetaCyc, so a group may be only a fragment of its pathway.

reaction | equation | compartment | EC | gene rule | PMID
Nicotinate-mononucleotide adenylyltransferase | ATP + Deamino-NAD+ + L-Glutamine + H2O => AMP + L-Glutamate + H+ + NAD+ + Diphosphate | cytosol | 6.3.5.1 | H515_RS0106985 | -
Nicotinamide ribonucleotide phosphohydrolase | H2O + NMN => Phosphate + N Ribosylnicotinamide C11H15N2O5 | cytosol | 3.1.3.5 | H515_RS0105095 or H515_RS13020 or surE or sucC | -
Purine nucleoside phosphorylase | Phosphate + N Ribosylnicotinamide C11H15N2O5 <=> H+ + Nicotinamide + Alpha-D-Ribose 1-phosphate | cytosol | 2.4.2.1 | H515_RS0111695 or H515_RS0108410 | -
Nucleotide phosphatase | H+ + Nicotinate + Alpha-D-Ribose 1-phosphate => Phosphate + Nicotinate D-ribonucleoside | cytosol | 2.4.2.1 | H515_RS0108410 | -
Nicotinate D-ribonucleotide synthase (ATP) | ATP + Nicotinate D-ribonucleoside => ADP + H+ + Nicotinate D-ribonucleotide | cytosol | 2.7.1.173 | H515_RS0105095 or H515_RS13020 or sucC | -
5'-nucleotidase | H2O + Nicotinate D-ribonucleotide => Phosphate + Nicotinate D-ribonucleoside | cytosol | 3.1.3.5 | H515_RS13020 or surE | -

Genes: H515_RS0106985, H515_RS0105095, H515_RS13020, sucC, surE, H515_RS0108410, H515_RS0111695